Solute transport > carrier-mediated transport > MPC pyruvate carrier complex
Fragaria vesca, MapMan bin assignment (PLAZA 5.0)

Identifier: 24.2.22
Parent bin: Solute transport > carrier-mediated transport
Child terms with annotated genes: Solute transport > carrier-mediated transport > MPC pyruvate carrier complex > component MPC1 (2); Solute transport > carrier-mediated transport > MPC pyruvate carrier complex > component MPC2 (3)

Solute transport > carrier-mediated transport > MPC pyruvate carrier complex > component MPC1 (2):
- FvH4_5g07370
- FvH4_5g07810

Solute transport > carrier-mediated transport > MPC pyruvate carrier complex > component MPC2 (3):
FvH4_6g41830, FvH4_4g11974, FvH4_2g37250
